Pathway: RNA degradation - Syntrophomonas wolfei
KEGG pathway swo03018
Organism: Syntrophomonas wolfei (Prokaryotes > Bacteria > Clostridia > Syntrophomonas)
Derived from the reference map by orthology, which does not show that the pathway is active here.
Class: Genetic Information Processing > Folding, sorting and degradation

Genes
Swol_0276: enolase [K01689; EC 4.2.1.11]
Swol_0906: Polyribonucleotide nucleotidyltransferase [K00962; EC 2.7.7.8]
Swol_0280: RNAse R [K12573; EC 3.1.13.1]
Swol_1897: ATP-dependent RNA helicase [K05592; EC 5.6.2.7]
Swol_2408: transcription termination factor Rho [K03628]
Swol_1254: metal dependent phosphohydrolase [K18682; EC 3.1.-.-]
Swol_1268: metallo-beta-lactamase family protein [K12574; EC 3.1.-.-]
Swol_2041: 6-phosphofructokinase [K00850; EC 2.7.1.11]
Swol_0386: Molecular chaperone-like protein [K04043]
Swol_0490: chaperone protein DnaK [K04043]
Swol_1452: molecular chaperone DnaK [K04043]
Swol_1578: chaperone DnaK [K04043]
Swol_1855: conserved hypothetical protein [K04077; EC 5.6.1.7]
Swol_0980: RNA-binding protein Hfq [K03666]
